D-gluconate degradation in Anas platyrhynchos platyrhynchos

Class: Carbohydrate acid metabolism. Proteins placed by automatic annotation (unreviewed entries).

Member: gluconokinase (EC 2.7.1.12). Genes: IDNK (U3J3W9)
  D-gluconate + ATP = 6-phospho-D-gluconate + ADP + H(+) [RHEA:19433]
